Pathway: Phosphotransferase system (PTS) - Neptunomonas concharum
KEGG pathway ncu02060
Organism: Neptunomonas concharum (Prokaryotes > Bacteria > other Gammaproteobacteria > Neptunomonas)
Projected from a reference pathway through KEGG orthologs, so not all of it need apply to this organism.
Class: Environmental Information Processing > Membrane transport

Interactions and regulation (reference wiring, genes placed by orthology)
- ptsP activates F0U83_12440 [ptsO] by phosphorylation.
- F0U83_12440 [ptsO] activates ptsN by phosphorylation.
- Nitrogen is linked to ptsN (relation type not given).

Genes
- ptsP (F0U83_11090): phosphoenolpyruvate--protein phosphotransferase [K08484; EC 2.7.3.9]
- ptsP (F0U83_15910): phosphoenolpyruvate--protein phosphotransferase [K08484; EC 2.7.3.9]
- F0U83_12440: HPr family phosphocarrier protein [K08485]
- ptsN (F0U83_12430): PTS IIA-like nitrogen regulatory protein PtsN [K02806; EC 2.7.1.-]
